MapMan bin: Photosynthesis > photophosphorylation > photosystem II > photosynthetic acclimation > non-photochemical quenching (NPQ) > qE/qZ-type quenching > regulatory protein (DLDG1)
Species: Trochodendron aralioides
Database: MapMan bin assignment (PLAZA 5.0)
Identifier: 1.1.1.5.3.1.5
Parent bin: Photosynthesis > photophosphorylation > photosystem II > photosynthetic acclimation > non-photochemical quenching (NPQ) > qE/qZ-type quenching

Genes assigned to this bin (1):
- TAR383G0506
